One subsystem of Gemmobacter-aquarius (paromita98/RECONSTRUCTION-OF-GENOME-SCALE-METABOLIC-MODEL), a genome-scale metabolic model of Paragemmobacter aquarius: 19 reactions and 4 genes.

1. Adenosine ribohydrolase, EC 3.2.2.1
   H2O + Adenosine => Adenine + D-Ribose  (cytosol)
   Genes: NZ_CP028918_1_1884023_1884955

2. Xanthosine ribohydrolase, EC 3.2.2.1
   H2O + Xanthosine <=> D-Ribose + XAN  (cytosol)
   Genes: NZ_CP028918_1_1884023_1884955

3. N-D-ribosylpurine ribohydrolase, EC 3.2.2.1
   H2O + Nebularine <=> D-Ribose + Purine  (cytosol)
   Genes: NZ_CP028918_1_1884023_1884955

4. N-D-ribosylpurine ribohydrolase, EC 3.2.2.1
   H2O + Nebularine <=> Purine + beta-D-Ribofuranose  (cytosol)
   Genes: NZ_CP028918_1_1884023_1884955

5. Adenosine ribohydrolase, EC 3.2.2.1
   H2O + Adenosine <=> Adenine + beta-D-Ribofuranose  (cytosol)
   Genes: NZ_CP028918_1_1884023_1884955

6. AMP:diphosphate phospho-D-ribosyltransferase, EC 2.4.2.7
   Adenine + PRPP => PPi + H+ + AMP  (cytosol)
   Genes: NZ_CP028918_1_2395197_2395736

7. Guanosine ribohydrolase, EC 3.2.2.1
   H2O + Guanosine <=> Guanine + beta-D-Ribofuranose  (cytosol)
   Genes: NZ_CP028918_1_1884023_1884955

8. GMP:diphosphate 5-phospho-alpha-D-ribosyltransferase, EC 2.4.2.22
   PRPP + Guanine => PPi + H+ + GMP  (cytosol)
   Genes: NZ_CP028918_1_1544379_1543876 or NZ_CP028918_1_2395197_2395736

9. Inosine ribohydrolase, EC 3.2.2.1
   H2O + Inosine <=> HYXN + beta-D-Ribofuranose  (cytosol)
   Genes: NZ_CP028918_1_1884026_1884958

10. IMP:diphosphate phospho-D-ribosyltransferase, EC 2.4.2.8
   PRPP + HYXN => PPi + H+ + IMP  (cytosol)

11. Xanthosine ribohydrolase, EC 3.2.2.1
   H2O + Xanthosine <=> XAN + beta-D-Ribofuranose  (cytosol)
   Genes: NZ_CP028918_1_1884023_1884955

12. XMP:pyrophosphate phosphoribosyltransferase, EC 2.4.2.22
   PRPP + XAN => PPi + H+ + XMP  (cytosol)
   Genes: NZ_CP028918_1_1544379_1543876

13. N-Ribosylnicotinamide ribohydrolase, EC 3.2.2.1
   H2O + N-Ribosylnicotinamide => H+ + D-Ribose + Nicotinamide  (cytosol)
   Genes: NZ_CP028918_1_1884023_1884955

14. Guanosine ribohydrolase, EC 3.2.2.1
   H2O + Guanosine => D-Ribose + Guanine  (cytosol)
   Genes: NZ_CP028918_1_1884023_1884955

15. Inosine ribohydrolase, EC 3.2.2.1
   H2O + Inosine => D-Ribose + HYXN  (cytosol)
   Genes: NZ_CP028918_1_1884026_1884958

16. 6-thioinosine 5'-monophosphate:diphosphate phospho-D-ribosyltransferase, EC 2.4.2.8
   PRPP + Mercaptopurine <=> PPi + 6-Thioinosine 5'-monophosphate  (cytosol)

17. 6-methylthiopurine 5'-monophosphate ribonucleotide:diphosphate phospho-D-ribosyltransferase, EC 2.4.2.8
   PRPP + 6-Methylmercaptopurine => PPi + 6-Methylthioinosine-5'-monophosphate  (cytosol)

18. 6-thioguanosine monophosphate:diphosphate phospho-D-ribosyltransferase, EC 2.4.2.8
   PRPP + Thioguanine <=> PPi + 6-Thioguanosine monophosphate  (cytosol)

19. N-ribosylnicotinamide ribohydrolase, EC 3.2.2.1
   H2O + N-Ribosylnicotinamide => H+ + Nicotinamide + beta-D-Ribofuranose  (cytosol)
   Genes: NZ_CP028918_1_1884023_1884955

Subsystem: guanine and guanosine salvage II